MapMan bin: Protein modification > phosphorylation > TKL protein kinase superfamily > RLCK-VII receptor-like protein kinase families > receptor-like protein kinase (RLCK-VIIa)
Species: Triticum aestivum
Database: MapMan bin assignment (PLAZA 5.0)
Identifier: 18.4.1.37.1
Parent bin: Protein modification > phosphorylation > TKL protein kinase superfamily > RLCK-VII receptor-like protein kinase families

Genes assigned to this bin (158):
LOC100037550, LOC123039534, LOC123043494, LOC123043629, LOC123043787, LOC123044231, LOC123044265, LOC123045324, LOC123046311, LOC123051361, LOC123051505, LOC123051630, LOC123052110, LOC123054065, LOC123054168, LOC123055002, LOC123055496, LOC123061011, LOC123061239, LOC123061370, LOC123062287, LOC123063700, LOC123063755, LOC123065790, LOC123069584,
LOC123070018, LOC123072286, LOC123072850, LOC123072921, LOC123078069, LOC123078476, LOC123079420, LOC123081008, LOC123081772, LOC123084658, LOC123084719, LOC123084877, LOC123085444, LOC123085527, LOC123086344, LOC123086430, LOC123088094, LOC123090457, LOC123091564, LOC123091700, LOC123092510, LOC123092601, LOC123092828, LOC123093214, LOC123093315,
LOC123093374, LOC123093598, LOC123093741, LOC123094811, LOC123095540, LOC123096518, LOC123096660, LOC123097826, LOC123097907, LOC123098479, LOC123098584, LOC123098649, LOC123098872, LOC123099914, LOC123100099, LOC123103144, LOC123103736, LOC123103739, LOC123103990, LOC123104362, LOC123104561, LOC123105674, LOC123105805, LOC123107055, LOC123107056,
LOC123108133, LOC123111338, LOC123111775, LOC123111957, LOC123112230, LOC123112890, LOC123114001, LOC123114009, LOC123116173, LOC123116174, LOC123116175, LOC123116177, LOC123119243, LOC123120388, LOC123121337, LOC123121519, LOC123121522, LOC123121746, LOC123122326, LOC123123499, LOC123124801, LOC123127873, LOC123127963, LOC123128610, LOC123129018,
LOC123131669, LOC123131808, LOC123135464, LOC123135707, LOC123137663, LOC123137767, LOC123138419, LOC123138487, LOC123139837, LOC123139896, LOC123141631, LOC123143056, LOC123144967, LOC123145739, LOC123146195, LOC123148278, LOC123149288, LOC123149776, LOC123150855, LOC123150911, LOC123152665, LOC123155559, LOC123155988, LOC123156393, LOC123156396,
LOC123156767, LOC123158305, LOC123159897, LOC123160961, LOC123162897, LOC123163812, LOC123164157, LOC123166521, LOC123167477, LOC123168353, LOC123170424, LOC123170572, LOC123179969, LOC123180231, LOC123180435, LOC123180938, LOC123181808, LOC123182502, LOC123184682, LOC123186878, LOC123187308, LOC123187574, LOC123187967, LOC123189248, LOC123190058,
LOC123190850, LOC123191356, TraesCS1B03G0698700, TraesCS2A03G0713500, TraesCS2B03G0112200, TraesCS2B03G1040800, TraesCS4A03G0028100, TraesCS7D03G1224400
